# RNA biosynthesis > DNA-dependent RNA polymerase complexes > RNA polymerase IV complex > subunit NRPD1

Organism: Glycine max
Source: MapMan bin assignment (MapMan store resource 533)

Genes assigned to this bin (2):
- LOC100796185 (DNA-directed RNA polymerase IV subunit 1)
- LOC100810483 (DNA-directed RNA polymerase IV subunit 1)

Identifier: 15.1.4.1
Parent bin: RNA biosynthesis > DNA-dependent RNA polymerase complexes > RNA polymerase IV complex
